Lipopolysaccharide biosynthesis in Flavobacterium supellecticarium

Class: Bacterial outer membrane biogenesis. Proteins placed by automatic annotation (unreviewed entries).

Member: 3-deoxy-8-phosphooctulonate synthase (EC 2.5.1.55). Genes: E6C50_08925 (A0A4S4A0S6)
  D-arabinose 5-phosphate + phosphoenolpyruvate + H2O = 3-deoxy-alpha-D-manno-2-octulosonate-8-phosphate + phosphate [RHEA:14053]
